Organism: Brachypodium distachyon
Source: MapMan bin assignment (PLAZA 5.0)

Genes assigned to this bin (2):
- Bradi3g20677
- LOC100838312 (polyamine oxidase)

MapMan bin: Polyamine metabolism > polyamine degradation > FAD-dependent polyamine oxidase activities > cytosolic polyamine oxidase (PAO1)
Identifier: 8.5.2.1
Parent bin: Polyamine metabolism > polyamine degradation > FAD-dependent polyamine oxidase activities
